1,6-anhydro-N-acetylmuramate degradation in Streptosporangium canum

Class: Amino-sugar metabolism. Proteins placed by automatic annotation (unreviewed entries).

Member: anhydro-N-acetylmuramic acid kinase (EC 2.7.1.170). Genes: anmK (SAMN05216275_13026, A0A1I4B063)
  1,6-anhydro-N-acetyl-beta-muramate + ATP + H2O = N-acetyl-D-muramate 6-phosphate + ADP + H(+) [RHEA:24952]
